Aminoacyl-tRNA biosynthesis - Mycobacterium lepraemurium
KEGG pathway mlp00970
Organism: Mycobacterium lepraemurium (Prokaryotes > Bacteria > Actinomycetota > Mycobacterium)
Projected from a reference pathway through KEGG orthologs, so not all of it need apply to this organism.
Class: Genetic Information Processing > Translation

Reactions:
- L-Asparaginyl-tRNA(Asn) => L-Aspartyl-tRNA(Asn). L-Asparaginyl-tRNA(Asn) + L-Glutamate + Orthophosphate + ADP <=> L-Aspartyl-tRNA(Asn) + L-Glutamine + ATP + H2O (R04212, EC 6.3.5.6). Catalysed by aspartyl-tRNA(Asn)/glutamyl-tRNA(Gln) amidotransferase subunit A: MLM_3068; aspartyl-tRNA(Asn)/glutamyl-tRNA(Gln) amidotransferase subunit B: MLM_3065; aspartyl-tRNA(Asn)/glutamyl-tRNA(Gln) amidotransferase subunit C: MLM_3069.
- Glutaminyl-tRNA => L-Glutamyl-tRNA(Gln). Glutaminyl-tRNA + L-Glutamate + Orthophosphate + ADP <=> L-Glutamyl-tRNA(Gln) + L-Glutamine + ATP + H2O (R03905, EC 6.3.5.7). Catalysed by aspartyl-tRNA(Asn)/glutamyl-tRNA(Gln) amidotransferase subunit A: MLM_3068; aspartyl-tRNA(Asn)/glutamyl-tRNA(Gln) amidotransferase subunit B: MLM_3065; aspartyl-tRNA(Asn)/glutamyl-tRNA(Gln) amidotransferase subunit C: MLM_3069.
- L-Glutamate => L-Glutamyl-tRNA(Glu). tRNA(Glu) + L-Glutamate + ATP <=> L-Glutamyl-tRNA(Glu) + Diphosphate + AMP (R05578, EC 6.1.1.17). Catalysed by glutamyl-tRNA synthetase: MLM_3051.

Other genes on the map:
- MLM_5002: tRNA-Ala [K14218]
- MLM_5016: tRNA-Ala [K14218]
- MLM_5041: tRNA-Ala [K14218]
- MLM_5015: tRNA-Arg [K14219]
- MLM_5019: tRNA-Arg [K14219]
- MLM_5035: tRNA-Arg [K14219]
- MLM_5047: tRNA-Arg [K14219]
- MLM_5032: tRNA-Asn [K14220]
- MLM_5013: tRNA-Asp [K14221]
- MLM_5024: tRNA-Cys [K14222]
- MLM_5017: tRNA-Gln [K14223]
- MLM_5040: tRNA-Gln [K14223]
- MLM_5012: tRNA-Glu [K14224]
- MLM_5039: tRNA-Glu [K14224]
- MLM_5005: tRNA-Gly [K14225]
- MLM_5025: tRNA-Gly [K14225]
- MLM_5034: tRNA-Gly [K14225]
- MLM_5036: tRNA-His [K14226]
- MLM_5001: tRNA-Ile [K14227]
- MLM_5003: tRNA-Leu [K14228]
- MLM_5018: tRNA-Leu [K14228]
- MLM_5029: tRNA-Leu [K14228]
- MLM_5031: tRNA-Leu [K14228]
- MLM_5038: tRNA-Leu [K14228]
- MLM_5011: tRNA-Lys [K14229]
- MLM_5037: tRNA-Lys [K14229]
- MLM_5027: tRNA-Met [K14230]
- MLM_5042: tRNA-Met [K14230]
- MLM_5044: tRNA-Met [K14230]
- MLM_5014: tRNA-Phe [K14231]
- MLM_5008: tRNA-Pro [K14232]
- MLM_5030: tRNA-Pro [K14232]
- MLM_5033: tRNA-Pro [K14232]
- MLM_5004: tRNA-Ser [K14233]
- MLM_5006: tRNA-Ser [K14233]
- MLM_5007: tRNA-Ser [K14233]
- MLM_5048: tRNA-Ser [K14233]
- MLM_5009: tRNA-Thr [K14234]
- MLM_5010: tRNA-Thr [K14234]
- MLM_5045: tRNA-Thr [K14234]
- MLM_5043: tRNA-Trp [K14235]
- MLM_5046: tRNA-Tyr [K14236]
- MLM_5023: tRNA-Val [K14237]
- MLM_5026: tRNA-Val [K14237]
- MLM_5028: tRNA-Val [K14237]
